Pathway: Cobalamin transport and metabolism - Olleya aquimaris
KEGG pathway oaq04980
Organism: Olleya aquimaris (Prokaryotes > Bacteria > Bacteroidota > Olleya)
Projected from a reference pathway through KEGG orthologs, so not all of it need apply to this organism.
Class: Organismal Systems > Digestive system

## Interactions and regulation (reference wiring, genes placed by orthology)
DZC78_14705 [MMAB] activates Cob(II)alamin by binding.
Cobamide coenzyme activates DZC78_05840 [MUT]/DZC78_05855 [MUT].
Cobamide coenzyme binds meaB.
meaB binds DZC78_05840 [MUT]/DZC78_05855 [MUT].

## Genes
DZC78_14705: cob(I)yrinic acid a,c-diamide adenosyltransferase [K00798; EC 2.5.1.17]
meaB (DZC78_02235): methylmalonyl Co-A mutase-associated GTPase MeaB [K07588; EC 3.6.5.-]
DZC78_05840: methylmalonyl-CoA mutase [K01847; EC 5.4.99.2]
DZC78_05855: methylmalonyl-CoA mutase [K01847; EC 5.4.99.2]
DZC78_12735: 5-methyltetrahydrofolate--homocysteine methyltransferase [K00548; EC 2.1.1.13]
metH (DZC78_12740): methionine synthase [K00548; EC 2.1.1.13]
